# Nucleotide metabolism > purines > GMP biosynthesis > IMP dehydrogenase (IMPDH)

Organism: Solanum tuberosum
Source: MapMan bin assignment (PLAZA 5.0)

Genes assigned to this bin (1):
- LOC102598516 (inosine-5'-monophosphate dehydrogenase 2-like)

Identifier: 6.1.2.2
Parent bin: Nucleotide metabolism > purines > GMP biosynthesis
